Myo-inositol degradation into D-glucuronate in Drosophila melanogaster

Class: Polyol metabolism. Proteins placed by automatic annotation (unreviewed entries).

Sub-pathway: D-glucuronate from myo-inositol
Step 1 of 1: inositol oxygenase (EC 1.13.99.1). Genes: Miox (CG6910, M9PI33)
  myo-inositol + O2 = D-glucuronate + H2O + H(+) [RHEA:23696]

Not placed at a step:
Other members. Genes: CG6910 (A0ACM8PYE1)
